Organism: Saccharum spontaneum
Source: MapMan bin assignment (PLAZA 5.0)

Genes assigned to this bin (3):
- Sspon.03G0003080-3D
- Sspon.07G0000980-1A
- Sspon.03G0003080-2C

MapMan bin: Protein homeostasis > ubiquitin-proteasome system > membrane-associated protein degradation > ER-associated protein degradation (ERAD) > HRD1 E3 ubiquitin ligase complex > E2 ubiquitin-conjugating component Ubc7/13/14
Identifier: 19.2.4.2.1.2
Parent bin: Protein homeostasis > ubiquitin-proteasome system > membrane-associated protein degradation > ER-associated protein degradation (ERAD) > HRD1 E3 ubiquitin ligase complex
